TREM1
Organism: Macaca mulatta

Ligands in cell-cell communication lists:
CIRBP: listed by ConnectomeDB2025; inferred from the human pair; PMID 32027618, 32506691
HMGB1: listed by ConnectomeDB2025; inferred from the human pair; PMID 38203798
PGLYRP1: listed by ConnectomeDB2025; inferred from the human pair; PMID 25595774